CDH1
Organism: Gallus gallus
Protein name: Cadherin-1

Receptors in cell-cell communication lists:
CDH1 (Cadherin-1): listed by ConnectomeDB2025; inferred from the human pair; PMID 17392517
FGFR1 (Fibroblast growth factor receptor 1): listed by ConnectomeDB2025; inferred from the human pair; PMID 26420260
ITGA2: listed by ConnectomeDB2025; inferred from the human pair; PMID 12392763
ITGB1 (Integrin beta-1): listed by ConnectomeDB2025; inferred from the human pair; PMID 12392763
LOC107049666: listed by ConnectomeDB2025; inferred from the human pair; PMID 9425167
LOC769174: listed by ConnectomeDB2025; inferred from the human pair; PMID 16461340, 19604491
PTPRJ (Receptor-type tyrosine-protein phosphatase eta): listed by ConnectomeDB2025; inferred from the human pair; PMID 28926625